Methylglyoxal degradation in Xenorhabdus poinarii G6

Class: Secondary metabolite metabolism. Proteins placed by automatic annotation (unreviewed entries).

Sub-pathway: (R)-lactate from methylglyoxal
Step 1 of 2: lactoylglutathione lyase (EC 4.4.1.5). Genes: gloA (XPG1_1585, A0A068R587)
  (R)-S-lactoylglutathione = methylglyoxal + glutathione [RHEA:19069]
Step 2 of 2: hydroxyacylglutathione hydrolase (EC 3.1.2.6). Genes: gloB (XPG1_0777, A0A068QZG1)
  an S-(2-hydroxyacyl)glutathione + H2O = a 2-hydroxy carboxylate + glutathione + H(+) [RHEA:21864]
